sesamin biosynthesis

Organism: Zea mays CML322
Source: MaizeGDB_E2P2_CML322 E2P2 pathway table (computationally predicted pathway/genome database)

Reaction steps:
1. 4 coniferyl alcohol + dioxygen => 4 coniferyl alcohol radical + 2 H2O (EC 1.10.3.2; RXN-17351)
   enzyme: laccase, encoded by Zm00025ab012950, Zm00025ab014760, Zm00025ab117750, Zm00025ab117760, Zm00025ab118610, Zm00025ab130990, Zm00025ab153170, Zm00025ab153180, Zm00025ab153580, Zm00025ab153620, Zm00025ab153630, Zm00025ab154550, Zm00025ab171230, Zm00025ab172240, Zm00025ab174880, Zm00025ab201950, Zm00025ab202660, Zm00025ab261030, Zm00025ab265480, Zm00025ab300870, Zm00025ab309120, Zm00025ab322640, Zm00025ab351520, Zm00025ab381700, Zm00025ab382380, Zm00025ab424200, Zm00025ab448960
2. 2 coniferyl alcohol + hydrogen peroxide => 2 coniferyl alcohol radical + 2 H2O (EC 1.11.1.7; RXN-17352)
   enzyme: peroxidase, encoded by Zm00025ab001940, Zm00025ab004880, Zm00025ab010480, Zm00025ab010490, Zm00025ab010510, Zm00025ab010520, Zm00025ab010770, Zm00025ab019040, Zm00025ab019050, Zm00025ab019060, Zm00025ab019070, Zm00025ab021740, Zm00025ab022910, Zm00025ab025020, Zm00025ab026480, Zm00025ab026670, Zm00025ab038240, Zm00025ab044880, Zm00025ab044890, Zm00025ab048980, Zm00025ab059800, Zm00025ab059820, Zm00025ab069450, Zm00025ab069860, Zm00025ab078020, Zm00025ab078030, Zm00025ab078040, Zm00025ab078050, Zm00025ab078060, Zm00025ab078080, Zm00025ab082680, Zm00025ab085280, Zm00025ab091000, Zm00025ab098810, Zm00025ab105870, Zm00025ab113550, Zm00025ab113590, Zm00025ab113600, Zm00025ab114870, Zm00025ab114890, Zm00025ab121380, Zm00025ab132150, Zm00025ab132460, Zm00025ab133800, Zm00025ab133810, Zm00025ab133830, Zm00025ab134920, Zm00025ab134940, Zm00025ab143590, Zm00025ab145290, Zm00025ab145300, Zm00025ab156600, Zm00025ab163150, Zm00025ab175030, Zm00025ab187680, Zm00025ab202330, Zm00025ab202760, Zm00025ab202770, Zm00025ab212820, Zm00025ab215800, Zm00025ab222470, Zm00025ab231020, Zm00025ab232990, Zm00025ab233910, Zm00025ab234990, Zm00025ab235030, Zm00025ab235040, Zm00025ab235060, Zm00025ab248160, Zm00025ab248170, Zm00025ab248190, Zm00025ab248210, Zm00025ab250450, Zm00025ab261750, Zm00025ab264780, Zm00025ab271410, Zm00025ab276200, Zm00025ab287630, Zm00025ab291920, Zm00025ab292340, Zm00025ab292990, Zm00025ab293340, Zm00025ab293350, Zm00025ab295150, Zm00025ab303010, Zm00025ab303020, Zm00025ab309330, Zm00025ab309340, Zm00025ab309350, Zm00025ab309360, Zm00025ab316030, Zm00025ab325400, Zm00025ab327810, Zm00025ab327890, Zm00025ab334140, Zm00025ab338190, Zm00025ab341300, Zm00025ab341310, Zm00025ab341320, Zm00025ab341330, Zm00025ab341350, Zm00025ab341360, Zm00025ab342930, Zm00025ab342940, Zm00025ab342950, Zm00025ab342970, Zm00025ab344550, Zm00025ab345480, Zm00025ab345760, Zm00025ab345770, Zm00025ab350920, Zm00025ab352970, Zm00025ab353010, Zm00025ab354860, Zm00025ab360700, Zm00025ab362180, Zm00025ab363740, Zm00025ab368420, Zm00025ab368430, Zm00025ab395670, Zm00025ab395680, Zm00025ab397240, Zm00025ab398500, Zm00025ab398530, Zm00025ab398540, Zm00025ab405570, Zm00025ab405590, Zm00025ab408720, Zm00025ab410290, Zm00025ab414630, Zm00025ab418940, Zm00025ab422360, Zm00025ab426550, Zm00025ab428340, Zm00025ab434130, Zm00025ab434140, Zm00025ab434150, Zm00025ab434170, Zm00025ab434260, Zm00025ab434280, Zm00025ab434290, Zm00025ab439470, Zm00025ab442830, Zm00025ab448670, Zm00025ab451890, Zm00025ab451900
3. 2 coniferyl alcohol radical => (+)-pinoresinol (EC 1.10.3.-; RXN-8677)
   no enzyme is linked to this step in the database
   follows step 1
4. H+ + (+)-pinoresinol + NADPH + dioxygen => (+)-piperitol + NADP+ + 2 H2O (EC 1.14.13; RXN-8695)
   no enzyme is linked to this step in the database
5. H+ + (+)-piperitol + NADPH + dioxygen => (+)-sesamin + NADP+ + 2 H2O (EC 1.14.13; RXN-8696)
   no enzyme is linked to this step in the database
6. 2 (+)-sesamin + dioxygen => 2 (+)-sesamolin (EC 1; RXN-8705)
   no enzyme is linked to this step in the database
7. 2 (+)-piperitol + dioxygen => 2 (+)-sesamolinol (EC 1; RXN-8703)
   no enzyme is linked to this step in the database
   follows step 4
8. 2 (+)-sesamolinol + dioxygen => 2 (+)-sesamolin + 2 H2O (EC 1; RXN-8704)
   no enzyme is linked to this step in the database

Genes (173): Zm00025ab012950, Zm00025ab014760, Zm00025ab117750, Zm00025ab117760, Zm00025ab118610, Zm00025ab130990, Zm00025ab153170, Zm00025ab153180, Zm00025ab153580, Zm00025ab153620, Zm00025ab153630, Zm00025ab154550, Zm00025ab171230, Zm00025ab172240, Zm00025ab174880, Zm00025ab201950, Zm00025ab202660, Zm00025ab261030, Zm00025ab265480, Zm00025ab300870, Zm00025ab309120, Zm00025ab322640, Zm00025ab351520, Zm00025ab381700, Zm00025ab382380, Zm00025ab424200, Zm00025ab448960, Zm00025ab001940, Zm00025ab004880, Zm00025ab010480, Zm00025ab010490, Zm00025ab010510, Zm00025ab010520, Zm00025ab010770, Zm00025ab019040, Zm00025ab019050, Zm00025ab019060, Zm00025ab019070, Zm00025ab021740, Zm00025ab022910, Zm00025ab025020, Zm00025ab026480, Zm00025ab026670, Zm00025ab038240, Zm00025ab044880, Zm00025ab044890, Zm00025ab048980, Zm00025ab059800, Zm00025ab059820, Zm00025ab069450, Zm00025ab069860, Zm00025ab078020, Zm00025ab078030, Zm00025ab078040, Zm00025ab078050, Zm00025ab078060, Zm00025ab078080, Zm00025ab082680, Zm00025ab085280, Zm00025ab091000, Zm00025ab098810, Zm00025ab105870, Zm00025ab113550, Zm00025ab113590, Zm00025ab113600, Zm00025ab114870, Zm00025ab114890, Zm00025ab121380, Zm00025ab132150, Zm00025ab132460, Zm00025ab133800, Zm00025ab133810, Zm00025ab133830, Zm00025ab134920, Zm00025ab134940, Zm00025ab143590, Zm00025ab145290, Zm00025ab145300, Zm00025ab156600, Zm00025ab163150, Zm00025ab175030, Zm00025ab187680, Zm00025ab202330, Zm00025ab202760, Zm00025ab202770, Zm00025ab212820, Zm00025ab215800, Zm00025ab222470, Zm00025ab231020, Zm00025ab232990, Zm00025ab233910, Zm00025ab234990, Zm00025ab235030, Zm00025ab235040, Zm00025ab235060, Zm00025ab248160, Zm00025ab248170, Zm00025ab248190, Zm00025ab248210, Zm00025ab250450, Zm00025ab261750, Zm00025ab264780, Zm00025ab271410, Zm00025ab276200, Zm00025ab287630, Zm00025ab291920, Zm00025ab292340, Zm00025ab292990, Zm00025ab293340, Zm00025ab293350, Zm00025ab295150, Zm00025ab303010, Zm00025ab303020, Zm00025ab309330, Zm00025ab309340, Zm00025ab309350, Zm00025ab309360, Zm00025ab316030, Zm00025ab325400, Zm00025ab327810, Zm00025ab327890, Zm00025ab334140, Zm00025ab338190, Zm00025ab341300, Zm00025ab341310, Zm00025ab341320, Zm00025ab341330, Zm00025ab341350, Zm00025ab341360, Zm00025ab342930, Zm00025ab342940, Zm00025ab342950, Zm00025ab342970, Zm00025ab344550, Zm00025ab345480, Zm00025ab345760, Zm00025ab345770, Zm00025ab350920, Zm00025ab352970, Zm00025ab353010, Zm00025ab354860, Zm00025ab360700, Zm00025ab362180, Zm00025ab363740, Zm00025ab368420, Zm00025ab368430, Zm00025ab395670, Zm00025ab395680, Zm00025ab397240, Zm00025ab398500, Zm00025ab398530, Zm00025ab398540, Zm00025ab405570, Zm00025ab405590, Zm00025ab408720, Zm00025ab410290, Zm00025ab414630, Zm00025ab418940, Zm00025ab422360, Zm00025ab426550, Zm00025ab428340, Zm00025ab434130, Zm00025ab434140, Zm00025ab434150, Zm00025ab434170, Zm00025ab434260, Zm00025ab434280, Zm00025ab434290, Zm00025ab439470, Zm00025ab442830, Zm00025ab448670, Zm00025ab451890, Zm00025ab451900

Identifier: PWY-5469
Pathway class: Lignan Biosynthesis
Linked pathways: (+)-pinoresinol -> matairesinol biosynthesis
Evidence in the reference record: computational

Summary (from the reference record of this pathway):
General background: (+)-Sesamin belongs to the furofuran group of lignans and is widespread among vascular plants. Sesamum indicum is broadly cultivated throughout the world because it contains high amounts of sesame oil in its seeds, a natural product which is highly valued because of its antioxidant properties. It has been found that these properties can be attributed to the furfuran lignans present in this oil such as piperitol, sesamin and sesamolin. There are many biological effects reported that connect to (+)-sesamin and derivatives thereof which are beneficial for humans from the viewpoint of health care. (+)-Sesamin was shown to provide protection against liver damage [PMID 12617602], decreased lipid peroxidation [PMID 14598914] as a result of elevating the concentration of vitamin E [PMID 11983822], and exhibited anti-inflammatory effects [PMID 10966903] and inhibition of vascular superoxide production [PMID 14646174]. About the pathway: All the lignans that are formed during the course of (+)-sesamin biosynthesis can be found in later phases of the seed development but not in leaves or early stages of seed development indicating a narrow window of corresponding biosynthetic activities [PMID 16785429]. The enzymatic activity successively converting (+)-pinoresinol to (+)-piperitol and (+)-sesamin has been identified in microsomes of Sesamum indicum seeds. The enzyme, a cytochrome P450-dependent monooxygenase (CYP81Q1) catalyzes the methylenedioxy bridge formation on different aromatic rings on both ends of (+)-pinoresinol, hence acting as a bifunctional protein [PMID 16785429]. The cloning of the gene and characterization of the enzyme provided insight into the mode of action and dismissed the previously proposed mechanism of two independently acting cytochrome P450's involved in those steps. Alternative routes that circumvent (+)-sesamin and form (+)-sesamolin via (+)-sesamolinol have been proposed but remain to be experimentally verified (Lewis et al. 1999 - Lewis99, Kato et al. 1998 - Kato98).
